A KEGG organism pathway
Organism: Paracoccus pantotrophus (Prokaryotes > Bacteria > Alphaproteobacteria > Paracoccus)
Genes are placed on KEGG's reference pathway by orthology. The organism may not use every step.

[Reaction sequence 1]
1. alpha-D-Glucose => alpha-D-Glucose 6-phosphate. ATP + alpha-D-Glucose <=> ADP + alpha-D-Glucose 6-phosphate (R01786, EC 2.7.1.2). Catalysed by glucokinase: ESD82_10850.
2. alpha-D-Glucose 6-phosphate <=> D-Fructose 6-phosphate (R13199, EC 5.3.1.9). Catalysed by glucose-6-phosphate isomerase: ESD82_13905.
3. D-Fructose 6-phosphate => D-Fructose 1,6-bisphosphate. ATP + D-Fructose 6-phosphate <=> ADP + D-Fructose 1,6-bisphosphate (R00756, EC 2.7.1.11). Catalysed by 6-phosphofructokinase 2: ESD82_13725.
4. D-Fructose 1,6-bisphosphate <=> Glycerone phosphate + D-Glyceraldehyde 3-phosphate (R01068, EC 4.1.2.13). Catalysed by fructose-bisphosphate aldolase, class II: ESD82_15470; fructose-bisphosphate aldolase, class I: ESD82_05900.
5. Glycerone phosphate <=> D-Glyceraldehyde 3-phosphate. D-Glyceraldehyde 3-phosphate <=> Glycerone phosphate (R01015, EC 5.3.1.1). Catalysed by triosephosphate isomerase (TIM): ESD82_06025.
6. D-Glyceraldehyde 3-phosphate <=> 3-Phospho-D-glyceroyl phosphate. D-Glyceraldehyde 3-phosphate + Orthophosphate + NAD+ <=> 3-Phospho-D-glyceroyl phosphate + NADH + H+ (R01061, EC 1.2.1.12). Catalysed by glyceraldehyde 3-phosphate dehydrogenase (phosphorylating): gap (ESD82_00375).
7. 3-Phospho-D-glyceroyl phosphate <=> 3-Phospho-D-glycerate. ATP + 3-Phospho-D-glycerate <=> ADP + 3-Phospho-D-glyceroyl phosphate (R01512, EC 2.7.2.3). Catalysed by phosphoglycerate kinase: ESD82_05910.
8. 3-Phospho-D-glycerate <=> 2-Phospho-D-glycerate. 2-Phospho-D-glycerate <=> 3-Phospho-D-glycerate (R01518, EC 5.4.2.12). Catalysed by 2,3-bisphosphoglycerate-independent phosphoglycerate mutase: ESD82_11725.
9. 2-Phospho-D-glycerate <=> Phosphoenolpyruvate. 2-Phospho-D-glycerate <=> Phosphoenolpyruvate + H2O (R00658, EC 4.2.1.11). Catalysed by enolase 1/2/3: ESD82_04060.
10. Phosphoenolpyruvate => Pyruvate. ATP + Pyruvate <=> ADP + Phosphoenolpyruvate (R00200, EC 2.7.1.40). Catalysed by pyruvate kinase: pyk (ESD82_18590).

[Reaction sequence 2]
1. Oxaloacetate => Phosphoenolpyruvate. ATP + Oxaloacetate <=> ADP + Phosphoenolpyruvate + CO2 (R00341, EC 4.1.1.49). Catalysed by phosphoenolpyruvate carboxykinase (ATP): ESD82_07240.
2. Phosphoenolpyruvate <=> 2-Phospho-D-glycerate. Reaction R00658 (ESD82_04060), as in step 9 of reaction sequence 1.
3. 2-Phospho-D-glycerate <=> 3-Phospho-D-glycerate. Reaction R01518 (ESD82_11725), as in step 8 of reaction sequence 1.
4. 3-Phospho-D-glycerate <=> 3-Phospho-D-glyceroyl phosphate. Reaction R01512 (ESD82_05910), as in step 7 of reaction sequence 1.
5. 3-Phospho-D-glyceroyl phosphate <=> D-Glyceraldehyde 3-phosphate. Reaction R01061 (gap), as in step 6 of reaction sequence 1.
6. D-Glyceraldehyde 3-phosphate <=> Glycerone phosphate. Reaction R01015 (ESD82_06025), as in step 5 of reaction sequence 1.
7. Glycerone phosphate + D-Glyceraldehyde 3-phosphate <=> D-Fructose 1,6-bisphosphate. Reaction R01068 (ESD82_15470, ESD82_05900), as in step 4 of reaction sequence 1.
8. D-Fructose 1,6-bisphosphate => D-Fructose 6-phosphate. D-Fructose 1,6-bisphosphate + H2O <=> D-Fructose 6-phosphate + Orthophosphate (R00762, EC 3.1.3.11). Catalysed by fructose-1,6-bisphosphatase I: ESD82_15455; fructose-1,6-bisphosphatase II / sedoheptulose-1,7-bisphosphatase: glpX (ESD82_05670).

[Reaction sequence 3]
1. Pyruvate + Thiamin diphosphate => 2-(alpha-Hydroxyethyl)thiamine diphosphate. Pyruvate + Thiamin diphosphate <=> 2-(alpha-Hydroxyethyl)thiamine diphosphate + CO2 (R00014, EC 1.2.4.1). Catalysed by pyruvate dehydrogenase E1 component subunit alpha: pdhA (ESD82_06325); pyruvate dehydrogenase E1 component subunit beta: ESD82_06330.
2. 2-(alpha-Hydroxyethyl)thiamine diphosphate + Enzyme N6-(lipoyl)lysine <=> [Dihydrolipoyllysine-residue acetyltransferase] S-acetyldihydrolipoyllysine + Thiamin diphosphate (R03270, EC 1.2.4.1). Catalysed by pyruvate dehydrogenase E1 component subunit alpha: pdhA; pyruvate dehydrogenase E1 component subunit beta: ESD82_06330.
3. [Dihydrolipoyllysine-residue acetyltransferase] S-acetyldihydrolipoyllysine <=> Acetyl-CoA + Enzyme N6-(dihydrolipoyl)lysine. Acetyl-CoA + Enzyme N6-(dihydrolipoyl)lysine <=> CoA + [Dihydrolipoyllysine-residue acetyltransferase] S-acetyldihydrolipoyllysine (R02569, EC 2.3.1.12). Catalysed by pyruvate dehydrogenase E2 component (dihydrolipoyllysine-residue acetyltransferase): ESD82_06335, ESD82_07975, ESD82_08245.
* Alternative to steps 1-3: Pyruvate => Acetyl-CoA. Pyruvate + CoA + NAD+ <=> Acetyl-CoA + CO2 + NADH + H+ (R00209, EC 1.2.1.104). Catalysed by pyruvate dehydrogenase E1 component subunit alpha: pdhA; pyruvate dehydrogenase E1 component subunit beta: ESD82_06330; dihydrolipoyl dehydrogenase: lpdA (ESD82_07875), lpdA (ESD82_09360), lpdA (ESD82_12255), lpdA (ESD82_12555); pyruvate dehydrogenase E2 component (dihydrolipoyllysine-residue acetyltransferase): ESD82_06335, ESD82_07975, ESD82_08245.
4. Enzyme N6-(dihydrolipoyl)lysine <=> Enzyme N6-(lipoyl)lysine. Enzyme N6-(dihydrolipoyl)lysine + NAD+ <=> Enzyme N6-(lipoyl)lysine + NADH + H+ (R07618, EC 1.8.1.4). Catalysed by dihydrolipoyl dehydrogenase: lpdA.

[Further reactions]
* alpha-D-Glucose <=> beta-D-Glucose (R01602, EC 5.1.3.3). Catalysed by aldose 1-epimerase: ESD82_10505.
* beta-D-Glucose => beta-D-Glucose 6-phosphate. ATP + beta-D-Glucose <=> ADP + beta-D-Glucose 6-phosphate (R01600, EC 2.7.1.2). Catalysed by glucokinase: ESD82_10850.
* alpha-D-Glucose 6-phosphate <=> beta-D-Glucose 6-phosphate (R02739, EC 5.3.1.9). Catalysed by glucose-6-phosphate isomerase: ESD82_13905.
* alpha-D-Glucose 6-phosphate <=> beta-D-Fructose 6-phosphate (R02740, EC 5.3.1.9). Catalysed by glucose-6-phosphate isomerase: ESD82_13905.
* Pyruvate <=> Phosphoenolpyruvate. ATP + Pyruvate + Orthophosphate <=> AMP + Phosphoenolpyruvate + Diphosphate (R00206, EC 2.7.9.1). Catalysed by pyruvate, orthophosphate dikinase: ESD82_12205.
* Acetate => Acetyl-CoA. ATP + Acetate + CoA <=> AMP + Diphosphate + Acetyl-CoA (R00235, EC 6.2.1.1). Catalysed by acetyl-CoA synthetase: ESD82_00125, acs (ESD82_01480), acs (ESD82_03125).
* Acetaldehyde <=> Acetate. Acetaldehyde + NAD+ + H2O <=> Acetate + NADH + H+ (R00710, EC 1.2.1.3). Catalysed by aldehyde dehydrogenase (NAD+): ESD82_01215, ESD82_04355, ESD82_06295, ESD82_07835, ESD82_10485.
* Acetaldehyde <=> Acetate. Acetaldehyde + NADP+ + H2O <=> Acetate + NADPH + H+ (R00711, EC 1.2.1.-). Catalysed by aldehyde dehydrogenase: ESD82_19165.
* Ethanol <=> Acetaldehyde. Ethanol + NAD+ <=> Acetaldehyde + NADH + H+ (R00754, EC 1.1.1.1). Catalysed by S-(hydroxymethyl)glutathione dehydrogenase / alcohol dehydrogenase: ESD82_21250; alcohol dehydrogenase, propanol-preferring: adhP (ESD82_19170), ESD82_03160.
* D-Glucose 1-phosphate <=> alpha-D-Glucose 6-phosphate (R00959, EC 5.4.2.2). Catalysed by phosphoglucomutase: ESD82_02465.
* Ethanol <=> Acetaldehyde. Ethanol + 2 Ferricytochrome c <=> 2 Ferrocytochrome c + Acetaldehyde + 2 H+ (R05198, EC 1.1.2.8). Catalysed by alcohol dehydrogenase (cytochrome c): ESD82_07410.

[Compounds on the reference map, across all species]
Pyruvate; Acetyl-CoA; D-Glucose; Acetate; Oxaloacetate; Thiamin diphosphate; Phosphoenolpyruvate; Acetaldehyde; D-Fructose 6-phosphate; D-Glucose 1-phosphate; Glycerone phosphate; D-Glyceraldehyde 3-phosphate; (S)-Lactate; 3-Phospho-D-glycerate; beta-D-Glucose; 3-Phospho-D-glyceroyl phosphate; alpha-D-Glucose; D-Fructose 1,6-bisphosphate; Ethanol; 2-Phospho-D-glycerate; alpha-D-Glucose 6-phosphate; 2,3-Bisphospho-D-glycerate; beta-D-Glucose 6-phosphate; Salicin; 2-(alpha-Hydroxyethyl)thiamine diphosphate; Arbutin; Arbutin 6-phosphate; Salicin 6-phosphate; Enzyme N6-(lipoyl)lysine; Enzyme N6-(dihydrolipoyl)lysine; [Dihydrolipoyllysine-residue acetyltransferase] S-acetyldihydrolipoyllysine

The pathway described above: Glycolysis / Gluconeogenesis - Paracoccus pantotrophus
KEGG pathway ppan00010
Class: Metabolism > Carbohydrate metabolism

Glycolysis is the process of converting glucose into pyruvate and generating small amounts of ATP (energy) and NADH (reducing power). It is a central pathway that produces important precursor metabolites: six-carbon compounds of glucose-6P and fructose-6P and three-carbon compounds of glycerone-P, glyceraldehyde-3P, glycerate-3P, phosphoenolpyruvate, and pyruvate. Acetyl-CoA, another important precursor metabolite, is produced by oxidative decarboxylation of pyruvate. When the enzyme genes of this pathway are examined in completely sequenced genomes, the reaction steps of three-carbon compounds from glycerone-P to pyruvate form a conserved core module, which is found in almost all organisms and which sometimes contains operon structures in bacterial genomes. Gluconeogenesis is a synthesis pathway of glucose from noncarbohydrate precursors. It is essentially a reversal of glycolysis with minor variations of alternative paths.

[Modules complete in this genome]
* Glycolysis, core module involving three-carbon compounds (M00002)
* Gluconeogenesis, oxaloacetate => fructose-6P (M00003)
* Glycolysis (Embden-Meyerhof pathway), glucose => pyruvate (M00001)
* Pyruvate oxidation, pyruvate => acetyl-CoA (M00307)

[Related pathways]
* Citrate cycle (TCA cycle); Pentose phosphate pathway; Starch and sucrose metabolism; Pyruvate metabolism; Propanoate metabolism; Carbon fixation by Calvin cycle
